Pathogenic Escherichia coli infection - Kosakonia radicincitans
KEGG pathway krd05130
Organism: Kosakonia radicincitans (Prokaryotes > Bacteria > Enterobacteria > Kosakonia)
The steps and any description are KEGG's general ones. This genome's genes are matched to them by orthology.
Class: Human Diseases > Infectious disease: bacterial

Genes
  A3780_09235: type I glyceraldehyde-3-phosphate dehydrogenase [K00134; EC 1.2.1.12]
  A3780_11890: type I glyceraldehyde-3-phosphate dehydrogenase [K00134; EC 1.2.1.12]
  A3780_13090: type I glyceraldehyde-3-phosphate dehydrogenase [K00134; EC 1.2.1.12]
